D-gluconate degradation in Pedionomus torquatus

Class: Carbohydrate acid metabolism. Proteins placed by automatic annotation (unreviewed entries).

Member: gluconokinase (EC 2.7.1.12). Genes: Idnk (PEDTOR_R11141, A0A7K6NBR6)
  D-gluconate + ATP = 6-phospho-D-gluconate + ADP + H(+) [RHEA:19433]
